A KEGG organism pathway
Organism: Nannospalax galili (Upper Galilee mountains blind mole rat) (Eukaryotes > Animals > Mammals > Rodents)
Genes are placed on KEGG's reference pathway by orthology. The organism may not use every step.

[Reaction sequence 1]
1) L-Glutamate => 4-Aminobutanoate. L-Glutamate <=> 4-Aminobutanoate + CO2 (R00261, EC 4.1.1.15). Catalysed by glutamate decarboxylase: Gad2 (103732997), Gad1 (103751726).
2) 4-Aminobutanoate <=> Succinate semialdehyde. 4-Aminobutanoate + 2-Oxoglutarate <=> Succinate semialdehyde + L-Glutamate (R01648, EC 2.6.1.19). Catalysed by 4-aminobutyrate aminotransferase / (S)-3-amino-2-methylpropionate transaminase: Abat (103731594).
3) Succinate semialdehyde => Succinate. Succinate semialdehyde + NAD+ + H2O <=> Succinate + NADH + H+ (R00713, EC 1.2.1.24). Catalysed by succinate-semialdehyde dehydrogenase: Aldh5a1 (103745192).

[Further reactions]
  L-Glutamate <=> Ammonia + 2-Oxoglutarate. L-Glutamate + NAD+ + H2O <=> 2-Oxoglutarate + Ammonia + NADH + H+ (R00243, EC 1.4.1.3). Catalysed by glutamate dehydrogenase (NAD(P)+): Glud1 (103726818).
  L-Glutamate <=> Ammonia + 2-Oxoglutarate. L-Glutamate + NADP+ + H2O <=> 2-Oxoglutarate + Ammonia + NADPH + H+ (R00248, EC 1.4.1.3). Catalysed by glutamate dehydrogenase (NAD(P)+): Glud1.
  L-Glutamate => L-Glutamine. ATP + L-Glutamate + Ammonia <=> ADP + Orthophosphate + L-Glutamine (R00253, EC 6.3.1.2). Catalysed by glutamine synthetase: Glul (103738493).
  L-Glutamine => Ammonia + L-Glutamate. L-Glutamine + H2O <=> L-Glutamate + Ammonia (R00256, EC 3.5.1.2, 6.3.5.5). Catalysed by glutaminase: Gls2 (103730216), Gls (103736157); carbamoyl-phosphate synthase / aspartate carbamoyltransferase / dihydroorotase: Cad (103735684).
  Ammonia => Carbamoyl phosphate. 2 ATP + Ammonia + CO2 + H2O <=> 2 ADP + Orthophosphate + Carbamoyl phosphate (R00149, EC 6.3.4.16). Catalysed by carbamoyl-phosphate synthase (ammonia): Cps1 (103744467).
  L-Glutamine => Carbamoyl phosphate. 2 ATP + L-Glutamine + HCO3- + H2O <=> 2 ADP + Orthophosphate + L-Glutamate + Carbamoyl phosphate (R00575, EC 6.3.5.5). Catalysed by carbamoyl-phosphate synthase / aspartate carbamoyltransferase / dihydroorotase: Cad.
  2-Oxoglutaramate => 2-Oxoglutarate. 2-Oxoglutaramate + H2O <=> 2-Oxoglutarate + Ammonia (R00269, EC 3.5.1.3). Catalysed by omega-amidase: Nit2 (103732626).
  L-Glutamine => D-Glucosamine 6-phosphate. L-Glutamine + D-Fructose 6-phosphate <=> L-Glutamate + D-Glucosamine 6-phosphate (R00768, EC 2.6.1.16). Catalysed by glutamine---fructose-6-phosphate transaminase (isomerizing): Gfpt1 (103746001), Gfpt2 (103749365).
  L-Glutamine => 5-Phosphoribosylamine. 5-Phosphoribosylamine + Diphosphate + L-Glutamate <=> L-Glutamine + 5-Phospho-alpha-D-ribose 1-diphosphate + H2O (R01072, EC 2.4.2.14). Catalysed by amidophosphoribosyltransferase: Ppat (103734379).
  (S)-1-Pyrroline-5-carboxylate <=> L-Glutamate. (S)-1-Pyrroline-5-carboxylate + NAD+ + 2 H2O <=> L-Glutamate + NADH + H+ (R00707, EC 1.2.1.88). Catalysed by 1-pyrroline-5-carboxylate dehydrogenase: Aldh4a1 (103724707).
  (S)-1-Pyrroline-5-carboxylate <=> L-Glutamate. (S)-1-Pyrroline-5-carboxylate + NADP+ + 2 H2O <=> L-Glutamate + NADPH + H+ (R00708, EC 1.2.1.88). Catalysed by 1-pyrroline-5-carboxylate dehydrogenase: Aldh4a1.
  Citrate => beta-Citryl-L-glutamate. ATP + Citrate + L-Glutamate <=> ADP + Orthophosphate + beta-Citryl-L-glutamate (R10677, EC 6.3.1.17). Catalysed by beta-citrylglutamate/N-acetylaspartylglutamate synthase: Rimklb (103727467).
  L-Alanine <=> Pyruvate. L-Alanine + 2-Oxoglutarate <=> Pyruvate + L-Glutamate (R00258, EC 2.6.1.2). Catalysed by alanine transaminase: Gpt2 (103731273), Gpt (103735239).
  L-Alanine => Pyruvate. L-Alanine + Glyoxylate <=> Pyruvate + Glycine (R00369, EC 2.6.1.44). Catalysed by alanine-glyoxylate transaminase / (R)-3-amino-2-methylpropionate-pyruvate transaminase: Agxt2 (103735910); alanine-glyoxylate transaminase / serine-glyoxylate transaminase / serine-pyruvate transaminase: Agxt (103730838).
  2-Oxosuccinamate => Oxaloacetate. 2-Oxosuccinamate + H2O <=> Oxaloacetate + Ammonia (R00348, EC 3.5.1.3). Catalysed by omega-amidase: Nit2.
  L-Aspartate <=> Oxaloacetate. L-Aspartate + 2-Oxoglutarate <=> Oxaloacetate + L-Glutamate (R00355, EC 2.6.1.1). Catalysed by aspartate aminotransferase, cytoplasmic: Got1l1 (103724470), 103728564, Got1 (103733179); aspartate aminotransferase, mitochondrial: Got2 (103735119).
  L-Aspartate => Oxaloacetate. L-Aspartate + H2O + Oxygen <=> Oxaloacetate + Ammonia + Hydrogen peroxide (R00357, EC 1.4.3.2). Catalysed by L-amino-acid oxidase: 103728550, 103743345, Il4i1 (103743685).
  D-Aspartate => Oxaloacetate. D-Aspartate + H2O + Oxygen <=> Oxaloacetate + Ammonia + Hydrogen peroxide (R00359, EC 1.4.3.1). Catalysed by D-aspartate oxidase: Ddo (103749547).
  L-Asparagine => L-Aspartate. L-Asparagine + H2O <=> L-Aspartate + Ammonia (R00485, EC 3.5.1.1). Catalysed by L-asparaginase / beta-aspartyl-peptidase: Asrgl1 (103737690).
  L-Aspartate => N-Acetyl-L-aspartate. Acetyl-CoA + L-Aspartate <=> CoA + N-Acetyl-L-aspartate (R00487, EC 2.3.1.17). Catalysed by aspartate N-acetyltransferase: Aspnat (103741134).
  N-Acetyl-L-aspartate => L-Aspartate. N-Acetyl-L-aspartate + H2O <=> Acetate + L-Aspartate (R00488, EC 3.5.1.15). Catalysed by aspartoacylase: Aspa (103751979).
  L-Aspartate <=> L-Asparagine. ATP + L-Aspartate + L-Glutamine + H2O <=> AMP + Diphosphate + L-Asparagine + L-Glutamate (R00578, EC 6.3.5.4). Catalysed by asparagine synthase (glutamine-hydrolysing): Asns (103751707).
  L-Aspartate => N6-(1,2-Dicarboxyethyl)-AMP. GTP + IMP + L-Aspartate <=> GDP + Orthophosphate + N6-(1,2-Dicarboxyethyl)-AMP (R01135, EC 6.3.4.4). Catalysed by adenylosuccinate synthase: Adss2 (103746878), Adss1 (103752534).
  N6-(1,2-Dicarboxyethyl)-AMP => Fumarate. N6-(1,2-Dicarboxyethyl)-AMP <=> Fumarate + AMP (R01083, EC 4.3.2.2). Catalysed by adenylosuccinate lyase: Adsl (103734290).
  L-Aspartate => N-Carbamoyl-L-aspartate. Carbamoyl phosphate + L-Aspartate <=> Orthophosphate + N-Carbamoyl-L-aspartate (R01397, EC 2.1.3.2). Catalysed by carbamoyl-phosphate synthase / aspartate carbamoyltransferase / dihydroorotase: Cad.
  L-Aspartate => N-(L-Arginino)succinate. ATP + L-Citrulline + L-Aspartate <=> AMP + Diphosphate + N-(L-Arginino)succinate (R01954, EC 6.3.4.5). Catalysed by argininosuccinate synthase: Ass1 (103727786).
  N-(L-Arginino)succinate => Fumarate. N-(L-Arginino)succinate <=> Fumarate + L-Arginine (R01086, EC 4.3.2.1). Catalysed by argininosuccinate lyase: Asl (103738947).
  N-Acetyl-L-aspartate => N-Acetylaspartylglutamate. ATP + N-Acetyl-L-aspartate + L-Glutamate <=> ADP + Orthophosphate + N-Acetylaspartylglutamate (R10678, EC 6.3.2.41, 6.3.2.42). Catalysed by beta-citrylglutamate/N-acetylaspartylglutamate synthase: Rimklb; N-acetylaspartylglutamate/N-acetylaspartylglutamylglutamate synthase: Rimkla (103735994).
  N-Acetylaspartylglutamate => N-Acetyl-L-aspartate. N-Acetylaspartylglutamate + H2O <=> N-Acetyl-L-aspartate + L-Glutamate (R10687, EC 3.4.17.21). Catalysed by glutamate carboxypeptidase II (folate hydrolase 1): Folh1 (103750517).
  N-Acetylaspartylglutamate => N-Acetylaspartylglutamylglutamate. ATP + N-Acetylaspartylglutamate + L-Glutamate <=> ADP + Orthophosphate + N-Acetylaspartylglutamylglutamate (R10693, EC 6.3.2.42). Catalysed by N-acetylaspartylglutamate/N-acetylaspartylglutamylglutamate synthase: Rimkla.
  N-Acetylaspartylglutamylglutamate => N-Acetylaspartylglutamate. N-Acetylaspartylglutamylglutamate + H2O <=> N-Acetylaspartylglutamate + L-Glutamate (R10688, EC 3.4.17.21). Catalysed by glutamate carboxypeptidase II (folate hydrolase 1): Folh1.

This pathway is Alanine, aspartate and glutamate metabolism - Nannospalax galili (Upper Galilee mountains blind mole rat).
KEGG pathway ngi00250
Class: Metabolism > Amino acid metabolism

[Modules complete in this genome]
  GABA (gamma-Aminobutyrate) shunt (M00027)
